Organism: Nitrosospira briensis. Proteins placed by automatic annotation (unreviewed entries).

Sub-pathway: UDP-N-acetyl-alpha-D-glucosamine from N-acetyl-alpha-D-glucosamine 1-phosphate
Step 1 of 1: UDP-N-acetylglucosamine diphosphorylase (EC 2.7.7.23); glucosamine-1-phosphate N-acetyltransferase (EC 2.3.1.157). Genes: glmU (SAMN05216386_1819, A0A1I5BU78)
  N-acetyl-alpha-D-glucosamine 1-phosphate + UTP + H(+) = UDP-N-acetyl-alpha-D-glucosamine + diphosphate [RHEA:13509]
  alpha-D-glucosamine 1-phosphate + acetyl-CoA = N-acetyl-alpha-D-glucosamine 1-phosphate + CoA + H(+) [RHEA:13725]

Pathway: UDP-N-acetyl-alpha-D-glucosamine biosynthesis (nucleotide-sugar biosynthesis) in Nitrosospira briensis.
